A KEGG organism pathway
Organism: Pontibacillus sp. HMF3514 (Prokaryotes > Bacteria > Bacilli > Pontibacillus)
Projected from a reference pathway through KEGG orthologs, so not all of it need apply to this organism.

Genes
  GS400_16520: phosphopyruvate hydratase [K01689; EC 4.2.1.11]
  pnp (GS400_09420): polyribonucleotide nucleotidyltransferase [K00962; EC 2.7.7.8]
  rnr (GS400_16380): ribonuclease R [K12573; EC 3.1.13.1]
  GS400_01585: DEAD/DEAH box helicase [K05592; EC 5.6.2.7]
  GS400_02635: DEAD/DEAH box helicase [K05592; EC 5.6.2.7]
  GS400_11145: RecQ family ATP-dependent DNA helicase [K03654; EC 5.6.2.4]
  recQ (GS400_18900): DNA helicase RecQ [K03654; EC 5.6.2.4]
  rho (GS400_18270): transcription termination factor Rho [K03628]
  rny (GS400_09560): ribonuclease Y [K18682; EC 3.1.-.-]
  GS400_08280: RNase J family beta-CASP ribonuclease [K12574; EC 3.1.-.-]
  pfkA (GS400_14920): 6-phosphofructokinase [K00850; EC 2.7.1.11]
  dnaK (GS400_13880): molecular chaperone DnaK [K04043]
  groL (GS400_01870): chaperonin GroEL [K04077; EC 5.6.1.7]
  hfq (GS400_09640): RNA chaperone Hfq [K03666]
  GS400_03650: RNA degradosome polyphosphate kinase [K00937; EC 2.7.4.1]

Name of this pathway: RNA degradation - Pontibacillus sp. HMF3514
KEGG pathway pof03018
Class: Genetic Information Processing > Folding, sorting and degradation
